Target: Mapre3
Organism: Rattus norvegicus (translated from human by orthology)
Evidence: text mining, prediction, high-throughput screens or automatic expansion of pathway diagrams; not curated as such by hand
Identifier: Q5XIT1
Protein name: Microtubule-associated protein RP/EB family member 3

Text-mined or predicted regulation:
1. Transcription factors without a cited paper, each regulates transcription of Mapre3: A0A0G2K331, Atf7, E2f5, Hinfp, Ikzf1, Irf9, Neurod1, Nfe2, Nfe2l2, Pknox1, Sox6, Zeb2, Zfp644 [ReMap, DoRothEA confidence D]; A0A8I5ZMQ8, Egr1, Foxa1, Gata3, Hnf4a, Zfp263 [PAZAR, DoRothEA confidence D]; A6JL80, Rfx2 [HOCOMOCO, ReMap, DoRothEA confidence C]; Fos [HOCOMOCO, PAZAR, DoRothEA confidence C]